# Cell wall organisation > pectin > rhamnogalacturonan I > modification and degradation

Organism: Ananas comosus
Source: MapMan bin assignment (PLAZA 5.0)

Cell wall organisation > pectin > rhamnogalacturonan I > modification and degradation > rhamnogalacturonan-I galactose oxidase (RUBY) (4):
LOC109719038, LOC109720995, LOC109720947, Aco013456

Cell wall organisation > pectin > rhamnogalacturonan I > modification and degradation > rhamnogalacturonan-I O-acetyltransferase (TBL) (2):
- Aco007277
- LOC109710415 (protein trichome birefringence-like 11)

Cell wall organisation > pectin > rhamnogalacturonan I > modification and degradation > beta-galactosidase (BGAL) (10):
- Aco003699
- Aco004193
- Aco005740
- Aco005884
- Aco008843
- Aco011259
- LOC109707399 (beta-galactosidase 13)
- LOC109710599 (beta-galactosidase-like)
- LOC109717383 (beta-galactosidase 2-like)
- LOC109727642 (beta-galactosidase 11-like)

Cell wall organisation > pectin > rhamnogalacturonan I > modification and degradation > alpha-L-arabinofuranosidase activities (12):
LOC109706290, Aco000693, LOC109715338, LOC109711431, Aco023947, Aco021989, Aco007375, Aco000692, Aco001727, Aco023518, Aco026661, Aco013662

Cell wall organisation > pectin > rhamnogalacturonan I > modification and degradation > glycosyltransferase (MUCI70) (3):
LOC109717823, LOC109718126, LOC109722304

Identifier: 21.3.2.2
Parent bin: Cell wall organisation > pectin > rhamnogalacturonan I
Child terms with annotated genes: Cell wall organisation > pectin > rhamnogalacturonan I > modification and degradation > rhamnogalacturonan-I galactose oxidase (RUBY) (4); Cell wall organisation > pectin > rhamnogalacturonan I > modification and degradation > rhamnogalacturonan-I O-acetyltransferase (TBL) (2); Cell wall organisation > pectin > rhamnogalacturonan I > modification and degradation > beta-galactosidase (BGAL) (10); Cell wall organisation > pectin > rhamnogalacturonan I > modification and degradation > alpha-L-arabinofuranosidase activities (12); Cell wall organisation > pectin > rhamnogalacturonan I > modification and degradation > glycosyltransferase (MUCI70) (3)
